glysoja_044526 targets
Glycine soja, PlantRegMap

Method: promoter scan with the factor's binding motif, no further support

Genes with the motif in their promoter (565):
glysoja_000184, glysoja_000272, glysoja_000443, glysoja_000877, glysoja_000937, glysoja_001015, glysoja_001118, glysoja_001270, glysoja_001343, glysoja_001552, glysoja_001576, glysoja_001758, glysoja_001950, glysoja_002027, glysoja_002057, glysoja_002245, glysoja_002491, glysoja_002544, glysoja_002664, glysoja_002690, glysoja_002783, glysoja_002794, glysoja_002848, glysoja_002949, glysoja_003038,
glysoja_003105, glysoja_003115, glysoja_003250, glysoja_003270, glysoja_003319, glysoja_003510, glysoja_003519, glysoja_003547, glysoja_003580, glysoja_003714, glysoja_003751, glysoja_003824, glysoja_003829, glysoja_004025, glysoja_004260, glysoja_004305, glysoja_004307, glysoja_004317, glysoja_004333, glysoja_004563, glysoja_004658, glysoja_004932, glysoja_005145, glysoja_005297, glysoja_005385,
glysoja_005586, glysoja_005634, glysoja_005688, glysoja_005734, glysoja_005841, glysoja_005842, glysoja_005881, glysoja_005896, glysoja_005977, glysoja_006034, glysoja_006127, glysoja_006238, glysoja_006358, glysoja_006577, glysoja_006668, glysoja_006723, glysoja_006738, glysoja_006757, glysoja_006861, glysoja_006879, glysoja_007007, glysoja_007078, glysoja_007189, glysoja_007462, glysoja_007630,
glysoja_007821, glysoja_007828, glysoja_007849, glysoja_008023, glysoja_008242, glysoja_008295, glysoja_008346, glysoja_008365, glysoja_008445, glysoja_008513, glysoja_008552, glysoja_008581, glysoja_008588, glysoja_008883, glysoja_009042, glysoja_009223, glysoja_009235, glysoja_009324, glysoja_009376, glysoja_009401, glysoja_009505, glysoja_009946, glysoja_009960, glysoja_009963, glysoja_009967,
glysoja_009987, glysoja_010066, glysoja_010129, glysoja_010214, glysoja_010215, glysoja_010329, glysoja_010333, glysoja_010363, glysoja_010364, glysoja_010385, glysoja_010403, glysoja_010683, glysoja_010853, glysoja_010887, glysoja_010895, glysoja_010923, glysoja_010933, glysoja_011020, glysoja_011124, glysoja_011446, glysoja_011617, glysoja_011632, glysoja_011780, glysoja_011799, glysoja_011903,
glysoja_011973, glysoja_012034, glysoja_012346, glysoja_012411, glysoja_012522, glysoja_012616, glysoja_012842, glysoja_012892, glysoja_013066, glysoja_013124, glysoja_013200, glysoja_013207, glysoja_013234, glysoja_013322, glysoja_013581, glysoja_013747, glysoja_013855, glysoja_013926, glysoja_013986, glysoja_014091, glysoja_014130, glysoja_014218, glysoja_014439, glysoja_014653, glysoja_014714,
glysoja_014721, glysoja_014731, glysoja_014740, glysoja_014769, glysoja_014807, glysoja_014927, glysoja_014964, glysoja_015205, glysoja_015242, glysoja_015678, glysoja_015855, glysoja_015904, glysoja_015956, glysoja_015973, glysoja_016199, glysoja_016250, glysoja_016266, glysoja_016271, glysoja_016324, glysoja_016427, glysoja_016509, glysoja_016570, glysoja_016652, glysoja_017029, glysoja_017128,
glysoja_017136, glysoja_017224, glysoja_017252, glysoja_017268, glysoja_017345, glysoja_017695, glysoja_017728, glysoja_017729, glysoja_017881, glysoja_017966, glysoja_018106, glysoja_018311, glysoja_018326, glysoja_018333, glysoja_018354, glysoja_018388, glysoja_018598, glysoja_018704, glysoja_018791, glysoja_018792, glysoja_018816, glysoja_018862, glysoja_018898, glysoja_018960, glysoja_019248,
glysoja_019325, glysoja_019392, glysoja_019472, glysoja_019549, glysoja_019556, glysoja_019669, glysoja_019782, glysoja_019902, glysoja_019903, glysoja_020179, glysoja_020287, glysoja_020333, glysoja_020367, glysoja_020677, glysoja_020734, glysoja_020735, glysoja_020795, glysoja_020810, glysoja_020959, glysoja_020977, glysoja_021070, glysoja_021239, glysoja_021503, glysoja_021833, glysoja_021956,
glysoja_021972, glysoja_022180, glysoja_022231, glysoja_022245, glysoja_022247, glysoja_022354, glysoja_022660, glysoja_022708, glysoja_022720, glysoja_022755, glysoja_022992, glysoja_023189, glysoja_023204, glysoja_023350, glysoja_023616, glysoja_023647, glysoja_023730, glysoja_024019, glysoja_024046, glysoja_024053, glysoja_024063, glysoja_024185, glysoja_024373, glysoja_024436, glysoja_024830,
glysoja_024876, glysoja_024877, glysoja_024880, glysoja_024981, glysoja_025053, glysoja_025373, glysoja_025624, glysoja_025651, glysoja_025694, glysoja_025771, glysoja_025781, glysoja_025840, glysoja_025879, glysoja_025889, glysoja_026050, glysoja_026093, glysoja_026123, glysoja_026234, glysoja_026271, glysoja_026382, glysoja_026501, glysoja_026607, glysoja_026614, glysoja_026683, glysoja_026698,
glysoja_026800, glysoja_026830, glysoja_026930, glysoja_026960, glysoja_026966, glysoja_027480, glysoja_027484, glysoja_027493, glysoja_027606, glysoja_027616, glysoja_027772, glysoja_027840, glysoja_028055, glysoja_028403, glysoja_028419, glysoja_028502, glysoja_028503, glysoja_028617, glysoja_028618, glysoja_028772, glysoja_028852, glysoja_029024, glysoja_029062, glysoja_029095, glysoja_029131,
glysoja_029295, glysoja_029328, glysoja_029361, glysoja_029400, glysoja_029549, glysoja_029611, glysoja_029744, glysoja_030020, glysoja_030162, glysoja_030270, glysoja_030318, glysoja_030446, glysoja_030576, glysoja_030578, glysoja_030597, glysoja_030607, glysoja_030883, glysoja_030952, glysoja_031079, glysoja_031088, glysoja_031131, glysoja_031147, glysoja_031151, glysoja_031266, glysoja_031282,
glysoja_031405, glysoja_031520, glysoja_031617, glysoja_031629, glysoja_031709, glysoja_031720, glysoja_031768, glysoja_031944, glysoja_031970, glysoja_031978, glysoja_032134, glysoja_032180, glysoja_032193, glysoja_032324, glysoja_032431, glysoja_032896, glysoja_032979, glysoja_033076, glysoja_033116, glysoja_033124, glysoja_033151, glysoja_033229, glysoja_033268, glysoja_033304, glysoja_033398,
glysoja_033409, glysoja_033421, glysoja_033569, glysoja_033690, glysoja_033692, glysoja_033740, glysoja_033824, glysoja_033921, glysoja_033942, glysoja_034117, glysoja_034359, glysoja_034384, glysoja_034572, glysoja_034837, glysoja_034899, glysoja_034969, glysoja_034980, glysoja_035045, glysoja_035046, glysoja_035102, glysoja_035512, glysoja_035529, glysoja_035632, glysoja_035720, glysoja_035727,
glysoja_035790, glysoja_035877, glysoja_035937, glysoja_035940, glysoja_035983, glysoja_036017, glysoja_036048, glysoja_036353, glysoja_036420, glysoja_036457, glysoja_036651, glysoja_036683, glysoja_036713, glysoja_036762, glysoja_036878, glysoja_036899, glysoja_036933, glysoja_037039, glysoja_037042, glysoja_037173, glysoja_037223, glysoja_037231, glysoja_037337, glysoja_037650, glysoja_037745,
glysoja_037912, glysoja_037913, glysoja_038092, glysoja_038315, glysoja_038359, glysoja_038509, glysoja_038596, glysoja_038644, glysoja_038646, glysoja_038761, glysoja_038907, glysoja_038916, glysoja_038955, glysoja_038956, glysoja_039239, glysoja_039247, glysoja_039270, glysoja_039342, glysoja_039375, glysoja_039446, glysoja_039448, glysoja_039507, glysoja_039559, glysoja_039726, glysoja_039773,
glysoja_039811, glysoja_040048, glysoja_040052, glysoja_040136, glysoja_040217, glysoja_040275, glysoja_040374, glysoja_040493, glysoja_040617, glysoja_040627, glysoja_040628, glysoja_040743, glysoja_040793, glysoja_041112, glysoja_041118, glysoja_041166, glysoja_041168, glysoja_041185, glysoja_041207, glysoja_041228, glysoja_041231, glysoja_041433, glysoja_041511, glysoja_041576, glysoja_041639,
glysoja_041689, glysoja_041722, glysoja_041875, glysoja_041967, glysoja_041998, glysoja_042002, glysoja_042031, glysoja_042038, glysoja_042097, glysoja_042109, glysoja_042127, glysoja_042306, glysoja_042352, glysoja_042423, glysoja_042426, glysoja_042496, glysoja_042825, glysoja_042831, glysoja_042860, glysoja_042861, glysoja_042914, glysoja_043003, glysoja_043253, glysoja_043312, glysoja_043367,
glysoja_043453, glysoja_043466, glysoja_043491, glysoja_043552, glysoja_043584, glysoja_043693, glysoja_043706, glysoja_043934, glysoja_043955, glysoja_044048, glysoja_044236, glysoja_044245, glysoja_044253, glysoja_044305, glysoja_044568, glysoja_044577, glysoja_044586, glysoja_044769, glysoja_044796, glysoja_044804, glysoja_044820, glysoja_044834, glysoja_044882, glysoja_044892, glysoja_045001,
glysoja_045112, glysoja_045246, glysoja_045299, glysoja_045306, glysoja_045322, glysoja_045389, glysoja_045529, glysoja_045533, glysoja_045596, glysoja_045653, glysoja_045764, glysoja_045812, glysoja_045935, glysoja_045941, glysoja_045943, glysoja_046128, glysoja_046148, glysoja_046279, glysoja_046427, glysoja_046501, glysoja_046515, glysoja_046521, glysoja_046650, glysoja_046749, glysoja_046773,
glysoja_046798, glysoja_046822, glysoja_046862, glysoja_046927, glysoja_046945, glysoja_047020, glysoja_047234, glysoja_047254, glysoja_047279, glysoja_047319, glysoja_047370, glysoja_047373, glysoja_047494, glysoja_047537, glysoja_047726, glysoja_047744, glysoja_047815, glysoja_047925, glysoja_048007, glysoja_048065, glysoja_048192, glysoja_048314, glysoja_048402, glysoja_048513, glysoja_048514,
glysoja_048619, glysoja_048708, glysoja_048714, glysoja_048879, glysoja_049195, glysoja_049365, glysoja_049366, glysoja_049446, glysoja_049510, glysoja_049980, glysoja_049993, glysoja_050082, glysoja_050099, glysoja_050277, glysoja_050304
